# Solute transport > channel-mediated transport

Organism: Solanum tuberosum
Source: MapMan bin assignment (Mercator4 v7, UniTato)

Solute transport > channel-mediated transport > MCU calcium uniporter complex (14):
Soltu.DM.01G050160, Soltu.DM.02G002140, Soltu.DM.02G008920, Soltu.DM.02G024370, Soltu.DM.02G029970, Soltu.DM.03G006300, Soltu.DM.03G006310, Soltu.DM.04G034860, Soltu.DM.06G007350, Soltu.DM.06G033030, Soltu.DM.10G016490, Soltu.DM.10G016550, Soltu.DM.10G016560, Sotub10g017830

Solute transport > channel-mediated transport > anion channel *(SLAC1/SLAH1) (7):
- Soltu.DM.03G002650
- Soltu.DM.03G023160
- Soltu.DM.04G036100
- Soltu.DM.06G013550
- Soltu.DM.07G017310
- Soltu.DM.08G026300
- Soltu.DM.09G000330

24 > 3 > 16 (1):
Soltu.DM.09G005460

Solute transport > channel-mediated transport > MIP-type intrinsic protein activities (46):
LOC102585910, Soltu.DM.01G017290, Soltu.DM.01G024290, Soltu.DM.01G033710, Soltu.DM.01G050600, Soltu.DM.01G051210, Soltu.DM.02G015070, Soltu.DM.02G023450, Soltu.DM.02G026740, Soltu.DM.03G001110, Soltu.DM.03G007320, Soltu.DM.03G012810, Soltu.DM.03G014920, Soltu.DM.03G023970, Soltu.DM.03G031200, Soltu.DM.03G035150, Soltu.DM.05G026690, Soltu.DM.06G006130, Soltu.DM.06G018020, Soltu.DM.06G023110, Soltu.DM.06G027310, Soltu.DM.06G028950, Soltu.DM.06G030180, Soltu.DM.06G031120, Soltu.DM.08G004420,
Soltu.DM.08G004990, Soltu.DM.08G015360, Soltu.DM.08G027920, Soltu.DM.09G005860, Soltu.DM.09G005870, Soltu.DM.09G005880, Soltu.DM.10G016860, Soltu.DM.10G016880, Soltu.DM.10G016890, Soltu.DM.10G016900, Soltu.DM.10G016910, Soltu.DM.10G017660, Soltu.DM.10G024050, Soltu.DM.10G024510, Soltu.DM.10G029590, Soltu.DM.11G023040, Soltu.DM.12G007020, Soltu.DM.12G008140, Soltu.DM.12G010360, Soltu.DM.12G015670, Sotub05g009670

Solute transport > channel-mediated transport > voltage-gated cation channel activities (23):
LOC102593047, Soltu.DM.01G007940, Soltu.DM.01G042960, Soltu.DM.02G013580, Soltu.DM.02G014160, Soltu.DM.03G019510, Soltu.DM.04G009350, Soltu.DM.05G020920, Soltu.DM.06G000370, Soltu.DM.07G016260, Soltu.DM.07G019870, Soltu.DM.07G027190, Soltu.DM.08G006740, Soltu.DM.08G015470, Soltu.DM.08G017060, Soltu.DM.09G008300, Soltu.DM.09G008400, Soltu.DM.10G001150, Soltu.DM.10G012200, Soltu.DM.11G001630, Soltu.DM.12G012490, Soltu.DM.12G024710, Sotub02g017480

Solute transport > channel-mediated transport > CorA-type metal cation channel activities (4):
Soltu.DM.10G013200, Soltu.DM.10G003390, Soltu.DM.02G002510, Soltu.DM.08G018360

Solute transport > channel-mediated transport > AMT-type ammonium transporter activities (8):
- Soltu.DM.04G019680
- Soltu.DM.03G003430
- Soltu.DM.09G027420
- Soltu.DM.09G020440
- Soltu.DM.08G015590
- Soltu.DM.01G036550
- Soltu.DM.03G006400
- Soltu.DM.10G019400

Solute transport > channel-mediated transport > MSL-type mechanosensitive ion channel activities (12):
Soltu.DM.12G005030 Soltu.DM.08G012390 Sotub04g016480 Soltu.DM.06G007770 Soltu.DM.10G005980 Soltu.DM.11G003010 Soltu.DM.04G037170 Soltu.DM.01G012560 Soltu.DM.10G017750 Sotub04g016470 Soltu.DM.04G030910 Sotub01g013380

Solute transport > channel-mediated transport > mechanosensitive cation channel *(MCA1/2) (3):
- Soltu.DM.02G023480
- Soltu.DM.03G003510
- Soltu.DM.03G013290

Solute transport > channel-mediated transport > MLO-type calcium channel activities (10):
Soltu.DM.02G005070, Soltu.DM.02G023680, Soltu.DM.08G006400, Soltu.DM.02G022390, Soltu.DM.07G024430, Soltu.DM.03G013460, Soltu.DM.11G022590, Soltu.DM.09G014490, Soltu.DM.06G005820, Soltu.DM.01G041370

Solute transport > channel-mediated transport > OSCA-type calcium-permeable channel activities (13):
Soltu.DM.02G004410 Soltu.DM.02G020550 Soltu.DM.02G023370 Soltu.DM.02G031440 Soltu.DM.04G032110 Soltu.DM.06G017150 Soltu.DM.06G017210 Soltu.DM.06G034830 Soltu.DM.07G016170 Soltu.DM.08G008520 Soltu.DM.08G022100 Soltu.DM.09G019240 Soltu.DM.12G006330

24 > 3 > 9 (3):
- Soltu.DM.03G008730
- Soltu.DM.09G025670
- Soltu.DM.10G011070

Solute transport > channel-mediated transport > chloride anion channel *(VCCN1/2) (1):
Soltu.DM.05G019540

Solute transport > channel-mediated transport > cyclic nucleotide-gated cation channel *(CNGC1/2/++) (22):
Soltu.DM.03G028050 Soltu.DM.10G002160 Soltu.DM.05G020050 Soltu.DM.05G020040 Soltu.DM.11G022890 Soltu.DM.01G034880 Soltu.DM.03G022730 Soltu.DM.02G008460 Soltu.DM.05G020020 Soltu.DM.03G030920 Soltu.DM.09G005800 Soltu.DM.12G022330 Soltu.DM.12G027310 Soltu.DM.02G032750 Soltu.DM.06G013710 Soltu.DM.05G020010 Soltu.DM.08G018550 Soltu.DM.07G001740 Soltu.DM.03G019220 Soltu.DM.02G031190 Soltu.DM.06G006320 Soltu.DM.07G000640

Solute transport > channel-mediated transport > ligand-gated cation channel *(GLR1/2/3) (31):
Soltu.DM.06G021990, Soltu.DM.03G037640, Soltu.DM.08G002040, Soltu.DM.S002490, Soltu.DM.03G037650, Soltu.DM.02G022450, Soltu.DM.01G018930, Soltu.DM.01G018940, Soltu.DM.01G018920, Soltu.DM.06G022040, Soltu.DM.06G021930, Soltu.DM.06G022080, Soltu.DM.06G021910, Soltu.DM.02G022460, Soltu.DM.06G022070, Soltu.DM.06G021920, Soltu.DM.06G021900, Soltu.DM.04G037830, Soltu.DM.05G018710, Soltu.DM.02G016590, Soltu.DM.02G016560, Soltu.DM.07G017810, Soltu.DM.07G017820, Soltu.DM.06G022060, Soltu.DM.06G022000,
Soltu.DM.04G033610, Soltu.DM.04G033630, Soltu.DM.06G021980, Soltu.DM.01G051900, Soltu.DM.06G022050, Sotub01g013280

Solute transport > channel-mediated transport > anion channel *(ALMT1/2/++) (20):
Soltu.DM.01G002880, Soltu.DM.09G019620, Soltu.DM.11G022340, Soltu.DM.09G019540, Soltu.DM.01G002870, Soltu.DM.01G002860, Soltu.DM.06G018470, Soltu.DM.09G019590, Soltu.DM.05G002830, Soltu.DM.08G001280, Soltu.DM.06G028260, Soltu.DM.01G002890, Soltu.DM.10G025450, Soltu.DM.05G002840, Soltu.DM.03G021130, Soltu.DM.08G029880, Soltu.DM.01G035260, Soltu.DM.03G034130, Soltu.DM.09G019520, Soltu.DM.11G023990

24 > 3 > 15 (9):
Soltu.DM.10G022930, Soltu.DM.08G002380, Soltu.DM.06G003640, Soltu.DM.09G001210, Soltu.DM.12G023730, Soltu.DM.02G021950, Soltu.DM.10G022940, Soltu.DM.09G009690, Soltu.DM.06G003660

Solute transport > channel-mediated transport > calcium-dependent anion channel *(Ca-ClC) (1):
Soltu.DM.03G036080

Solute transport > channel-mediated transport > fluoride anion export channel *(FEX) (1):
Soltu.DM.11G010940

Solute transport > channel-mediated transport > mechanosensitive ion channel *(Piezo) (2):
Soltu.DM.05G014140, Soltu.DM.09G022490

Solute transport > channel-mediated transport > mechanosensitive ion channel *(Tacan) (1):
- Soltu.DM.03G021140

Solute transport > channel-mediated transport > non-specific cation channel *(PQL1) (2):
Soltu.DM.02G029930, Sotub02g033060

Solute transport > channel-mediated transport > metal cation transporter *(MRS/MGT) (8):
- Soltu.DM.01G042800
- Soltu.DM.01G046300
- Soltu.DM.03G000480
- Soltu.DM.05G000840
- Soltu.DM.06G024300
- Soltu.DM.09G020780
- Soltu.DM.09G020790
- Soltu.DM.11G021070

Identifier: 24.3
Parent bin: Solute transport
Child terms with annotated genes: Solute transport > channel-mediated transport > MCU calcium uniporter complex (14); Solute transport > channel-mediated transport > anion channel *(SLAC1/SLAH1) (7); 24 > 3 > 16 (1); Solute transport > channel-mediated transport > MIP-type intrinsic protein activities (46); Solute transport > channel-mediated transport > voltage-gated cation channel activities (23); Solute transport > channel-mediated transport > CorA-type metal cation channel activities (4); Solute transport > channel-mediated transport > AMT-type ammonium transporter activities (8); Solute transport > channel-mediated transport > MSL-type mechanosensitive ion channel activities (12); Solute transport > channel-mediated transport > mechanosensitive cation channel *(MCA1/2) (3); Solute transport > channel-mediated transport > MLO-type calcium channel activities (10); Solute transport > channel-mediated transport > OSCA-type calcium-permeable channel activities (13); 24 > 3 > 9 (3); Solute transport > channel-mediated transport > chloride anion channel *(VCCN1/2) (1); Solute transport > channel-mediated transport > cyclic nucleotide-gated cation channel *(CNGC1/2/++) (22); Solute transport > channel-mediated transport > ligand-gated cation channel *(GLR1/2/3) (31); Solute transport > channel-mediated transport > anion channel *(ALMT1/2/++) (20); 24 > 3 > 15 (9); Solute transport > channel-mediated transport > calcium-dependent anion channel *(Ca-ClC) (1); Solute transport > channel-mediated transport > fluoride anion export channel *(FEX) (1); Solute transport > channel-mediated transport > mechanosensitive ion channel *(Piezo) (2); Solute transport > channel-mediated transport > mechanosensitive ion channel *(Tacan) (1); Solute transport > channel-mediated transport > non-specific cation channel *(PQL1) (2); Solute transport > channel-mediated transport > metal cation transporter *(MRS/MGT) (8)
